Glycerolipid metabolism - Shewanella alkalitolerans
KEGG pathway shns00561
Organism: Shewanella alkalitolerans (Prokaryotes > Bacteria > other Gammaproteobacteria > Shewanella)
Projected from a reference pathway through KEGG orthologs, so not all of it need apply to this organism.
Class: Metabolism > Lipid metabolism

[Acylglycerol degradation (module M00098, partly present)]
1. Triacylglycerol => 1,2-Diacyl-sn-glycerol. Triacylglycerol + H2O <=> 1,2-Diacyl-sn-glycerol + Fatty acid (R02250, EC 3.1.1.3). Catalysed by triacylglycerol lipase: K0J45_17020.
2. 1,2-Diacyl-sn-glycerol => 1-Acylglycerol. 1,2-Diacyl-sn-glycerol + H2O <=> 1-Acylglycerol + Fatty acid (R02687, EC 3.1.1.3). Catalysed by triacylglycerol lipase: K0J45_17020.
3. 1-Acylglycerol => Glycerol. Reaction R01351. No gene is listed for this step.

[Further reactions]
sn-Glycerol 3-phosphate => 1-Acyl-sn-glycerol 3-phosphate. sn-Glycerol 3-phosphate + Acyl-CoA <=> 1-Acyl-sn-glycerol 3-phosphate + CoA (R00851, EC 2.3.1.15). Catalysed by glycerol-3-phosphate O-acyltransferase: plsB (K0J45_18115).
1-Acyl-sn-glycerol 3-phosphate => Phosphatidate. Phosphatidate + CoA <=> 1-Acyl-sn-glycerol 3-phosphate + Acyl-CoA (R02241, EC 2.3.1.51). Catalysed by 1-acyl-sn-glycerol-3-phosphate acyltransferase: K0J45_02310.
Glycerol => sn-Glycerol 3-phosphate. ATP + Glycerol <=> ADP + sn-Glycerol 3-phosphate (R00847, EC 2.7.1.30). Catalysed by glycerol kinase: glpK (K0J45_17790).
Acyl phosphate + sn-Glycerol 3-phosphate => 1-Acyl-sn-glycerol 3-phosphate. Acyl phosphate + sn-Glycerol 3-phosphate <=> 1-Acyl-sn-glycerol 3-phosphate + Orthophosphate (R12241, EC 2.3.1.275). Catalysed by acyl phosphate:glycerol-3-phosphate acyltransferase: plsY (K0J45_05005).
1,2-Diacyl-sn-glycerol => Phosphatidate. ATP + 1,2-Diacyl-sn-glycerol <=> ADP + Phosphatidate (R02240, EC 2.7.1.107). Catalysed by diacylglycerol kinase (ATP): K0J45_08055.
D-Glycerate => 2-Phospho-D-glycerate. D-Glycerate + ATP <=> 2-Phospho-D-glycerate + ADP (R08572, EC 2.7.1.165). Catalysed by glycerate 2-kinase: K0J45_13040.
Acyl-[acyl-carrier protein] => Acyl phosphate. Acyl-[acyl-carrier protein] + Orthophosphate <=> Acyl phosphate + Acyl-carrier protein (R12240, EC 2.3.1.274). Catalysed by phosphate acyltransferase: plsX (K0J45_08125).
